# Escherichia coli O104:H4 str. 2009EL-2050

Carbohydrate-active enzymes of this genome, by CAZy family (locus or protein name [GenBank protein]).
Taxonomy ID: 1134782
Lineage: cellular organisms; Bacteria; Pseudomonadati; Pseudomonadota; Gammaproteobacteria; Enterobacterales; Enterobacteriaceae; Escherichia; Escherichia coli; Escherichia coli O104:H4
Glycoside Hydrolases (GH) in 49 proteins; GlycosylTransferases (GT) in 42 proteins; Carbohydrate Esterases (CE) in 5 proteins; Carbohydrate-Binding Modules (CBM) in 8 proteins

GH1 (4): O3M_12770 (CelA) [AFS57238.1]; O3M_25160 [AFS59676.1]; O3M_06040 [AFS55914.1]; O3M_05005 [AFS55715.1]
GH2 (3): O3M_03615 (EbgA) [AFS55442.1]; O3M_12115 [AFS57108.1]; O3M_19740 (LacZ) [AFS58611.1]
GH3 (2): O3M_15000 [AFS57673.1]; O3M_08735 [AFS56446.1]
GH4 (4): O3M_00110 (fragment) [AFS54747.1]; O3M_23200 [AFS59287.1]; O3M_11275 [AFS56942.1]; O3M_00115 (fragment) [AFS54748.1]
GH8 (1): O3M_01270 [AFS54975.1]
GH13 (3): O3M_22350 [AFS59124.1]; O3M_13760 [AFS57432.1]; O3M_09955 [AFS56680.1]
GH23 (4): O3M_21485 [AFS58958.1]; O3M_14670 (EmtA) [AFS57609.1]; O3M_06670 [AFS56036.1]; O3M_04675 (MltC) [AFS55649.1]
GH23+CBM50+CBM50 (1): O3M_20430 (MltD) [AFS58747.1]
GH24 (5): O3M_12470 [AFS57178.1]; O3M_16080 [AFS57884.1]; O3M_14210 [AFS57522.1]; O3M_17630 [AFS58194.1]; O3M_10405 [AFS56770.1]
GH25 (1): O3M_08900 [AFS56479.1]
GH31 (1): O3M_00590 [AFS54843.1]
GH32 (1): O3M_07605 [AFS56223.1]
GH37 (2): O3M_14650 (TreA) [AFS57605.1]; O3M_01330 (TreF) [AFS54987.1]
GH38 (1): O3M_17965 [AFS58261.1]
GH63 (1): O3M_03595 [AFS55438.1]
GH65 (1): O3M_13725 [AFS57425.1]
GH73 (2): O3M_01040 [AFS54931.1]; O3M_15130 (FlgJ) [AFS57699.1]
GH77 (1): O3M_02025 (MalQ) [AFS55124.1]
GH102 (1): O3M_05475 (MltA) [AFS55805.1]
GH103 (1): O3M_06115 [AFS55929.1]
GH186 (2): O3M_15290 (MdoG) [AFS57731.1]; O3M_13345 (MdoD) [AFS57349.1]
GHnc (3): O3M_05285 (fragment) [AFS55767.1]; O3M_26452 [AFS59874.1]; O3M_15050 [AFS57683.1]
GT1 (1): O3M_15715 [AFS57813.1]
GT2 (9): O3M_15285 [AFS57730.1]; O3M_09095 [AFS56516.1]; O3M_00780 [AFS54881.1]; O3M_15850 [AFS57838.1]; O3M_09115 [AFS56520.1]; O3M_01260 (BcsA) [AFS54973.1]; O3M_08170 [AFS56333.1]; O3M_19660 [AFS58595.1]; O3M_09230 [AFS56543.1]
GT4 (7): O3M_09220 [AFS56541.1]; O3M_09140 [AFS56525.1]; O3M_09105 [AFS56518.1]; O3M_00715 [AFS54868.1]; O3M_21975 [AFS59052.1]; O3M_09170 [AFS56531.1]; O3M_00740 [AFS54873.1]
GT5 (1): O3M_01950 (GlgA) [AFS55109.1]
GT8 (2): O3M_00735 [AFS54872.1]; O3M_00725 [AFS54870.1]
GT9 (3): O3M_00755 [AFS54876.1]; O3M_00710 [AFS54867.1]; O3M_00750 [AFS54875.1]
GT19 (1): O3M_20560 (LpxB) [AFS58773.1]
GT20 (1): O3M_10095 [AFS56708.1]
GT26 (1): O3M_24810 [AFS59606.1]
GT28 (1): O3M_21005 (MurG) [AFS58862.1]
GT30 (1): O3M_00705 [AFS54866.1]
GT35 (2): O3M_01955 [AFS55110.1]; O3M_02020 [AFS55123.1]
GT51 (4): O3M_02945 (MtgA) [AFS55308.1]; O3M_20715 (MrcB) [AFS58804.1]; O3M_06865 [AFS56075.1]; O3M_02135 (MrcA) [AFS55146.1]
GT56 (1): O3M_24820 [AFS59608.1]
GT83 (1): O3M_08155 (ArnT) [AFS56330.1]
GT100 (1): O3M_09210 [AFS56539.1]
GT119 (2): O3M_18400 [AFS58346.1]; O3M_21010 [AFS58863.1]
GT120 (1): O3M_24815 [AFS59607.1]
GT121 (1): O3M_00745 [AFS54874.1]
GT122 (1): O3M_09215 [AFS56540.1]
CE4+GH153 (1): O3M_15845 (PgaB) [AFS57837.1]
CE8 (1): O3M_17790 [AFS58226.1]
CE9 (2): O3M_18235 (NagA) [AFS58315.1]; O3M_03300 [AFS55379.1]
CE11 (1): O3M_20975 (LpxC) [AFS58856.1]
CBM34+GH13 (1): O3M_19485 [AFS58560.1]
CBM48+GH13 (2): O3M_01935 [AFS55106.1]; O3M_01940 [AFS55107.1]
CBM50 (4): O3M_05185 [AFS55751.1]; O3M_10625 [AFS56812.1]; O3M_05865 (NlpD) [AFS55879.1]; O3M_06270 [AFS55960.1]